Protoheme biosynthesis in Microbacterium aurantiacum

Class: Porphyrin-containing compound metabolism. Proteins placed by automatic annotation (unreviewed entries).

Member: coproporphyrin ferrochelatase (EC 4.99.1.9). Genes: cpfC (XI38_10565, A0A0M9VKP1)
  Fe-coproporphyrin III + 2 H(+) = coproporphyrin III + Fe(2+) [RHEA:49572]
